Organism: Nocardioides kongjuensis. Proteins placed by automatic annotation (unreviewed entries).

Sub-pathway: 5-phospho-alpha-D-ribose 1-diphosphate from D-ribose 5-phosphate (route I)
Step 1 of 1: ribose-phosphate diphosphokinase (EC 2.7.6.1). Genes: prs (BJ958_004965, A0A852RRR4)
  D-ribose 5-phosphate + ATP = 5-phospho-alpha-D-ribose 1-diphosphate + AMP + H(+) [RHEA:15609]

Pathway: 5-phospho-alpha-D-ribose 1-diphosphate biosynthesis (metabolic intermediate biosynthesis) in Nocardioides kongjuensis.
